Organism: Microcystis panniformis FACHB-1757. Proteins placed by automatic annotation (unreviewed entries).

Sub-pathway: acetyl-CoA from acetate
Step 1 of 2: acetate kinase (EC 2.7.2.1). Genes: ackA (VL20_544, A0A0K1RVH2)
  acetate + ATP = acetyl phosphate + ADP [RHEA:11352]
Step 2 of 2: phosphate acetyltransferase (EC 2.3.1.8). Genes: VL20_2319 (A0A0K1RZU2)
  acetyl-CoA + phosphate = acetyl phosphate + CoA [RHEA:19521]

Pathway: acetyl-CoA biosynthesis (metabolic intermediate biosynthesis) in Microcystis panniformis FACHB-1757.
